Organism: Halopseudomonas laoshanensis. Proteins placed by automatic annotation (unreviewed entries).

Sub-pathway: GDP-alpha-D-mannose from alpha-D-mannose 1-phosphate (GTP route)
Step 1 of 1: mannose-1-phosphate guanylyltransferase (EC 2.7.7.13); mannose-6-phosphate isomerase (EC 5.3.1.8). Genes: DT594_17085 (A0A7V7GPH4)
  alpha-D-mannose 1-phosphate + GTP + H(+) = GDP-alpha-D-mannose + diphosphate [RHEA:15229]
  D-mannose 6-phosphate = D-fructose 6-phosphate [RHEA:12356]

Pathway: GDP-alpha-D-mannose biosynthesis (nucleotide-sugar biosynthesis) in Halopseudomonas laoshanensis.
